Protein biosynthesis > ribosome biogenesis > small ribosomal subunit (SSU) > SSU proteome > component RPS12
Medicago truncatula, MapMan bin assignment (PLAZA 5.0)

Identifier: 17.1.3.1.13
Parent bin: Protein biosynthesis > ribosome biogenesis > small ribosomal subunit (SSU) > SSU proteome

Genes assigned to this bin (3):
- Medtr5g012890
- Medtr8g093770
- Medtr4g006830
